A KEGG organism pathway
Organism: Natronosalvus halobius (Prokaryotes > Archaea > Methanobacteriota > Natronosalvus)
Derived from the reference map by orthology, which does not show that the pathway is active here.

[Reactions]
Acrylic acid => Propenoyl-CoA. Acetyl-CoA + Acrylic acid <=> Acetate + Propenoyl-CoA (R05509, EC 2.8.3.12). Catalysed by glutaconate CoA-transferase, subunit A: NGM15_17500; glutaconate CoA-transferase, subunit B: NGM15_17495.
Acrylamide => Acrylic acid. Acrylic acid + Ammonia <=> Acrylamide + H2O (R05551, EC 3.5.1.4). Catalysed by amidase: NGM15_09395, NGM15_17155.
3-Vinylcatechol => 2-Hydroxy-6-oxoocta-2,4,7-trienoate. 3-Vinylcatechol + Oxygen <=> 2-Hydroxy-6-oxoocta-2,4,7-trienoate (R05404, EC 1.13.11.2). Catalysed by catechol 2,3-dioxygenase: NGM15_00710.
2-Phenylacetamide => Phenylacetic acid. 2-Phenylacetamide + H2O <=> Phenylacetic acid + Ammonia (R02540, EC 3.5.1.4). Catalysed by amidase: NGM15_09395, NGM15_17155.

This pathway is Styrene degradation - Natronosalvus halobius.
KEGG pathway halv00643
Class: Metabolism > Xenobiotics biodegradation and metabolism
